dilated cardiomyopathy 2I
Mus musculus, Rat Genome Database disease ontology annotations

A dilated cardiomyopathy characterized by characterized by early-onset severe congestive heart failure that has material basis in homozygous mutation in the CAP2 gene on chromosome 6p22.3.

Identifier: DOID:0061413
Synonyms: CMD2I; Dilated Cardiomyopathy 2I
Parent terms: is a autosomal recessive disease; is a dilated cardiomyopathy
Evidence codes: ISO sequence orthology

Genes annotated directly (1):
- Cap2 (cyclase associated actin cytoskeleton regulatory protein 2): ISO from OMIM; ISO from ClinVar PMID:25741868
